Pathway: Acarbose and validamycin biosynthesis - Legionella fallonii
KEGG pathway lfa00525
Organism: Legionella fallonii (Prokaryotes > Bacteria > other Gammaproteobacteria > Legionella)
Projected from a reference pathway through KEGG orthologs, so not all of it need apply to this organism.
Class: Metabolism > Biosynthesis of other secondary metabolites

## Reactions
  D-Glucose 1-phosphate => dTDP-glucose. dTTP + D-Glucose 1-phosphate <=> Diphosphate + dTDP-glucose (R02328, EC 2.7.7.24). Catalysed by glucose-1-phosphate thymidylyltransferase: rmlA (LFA_3671).
  dTDP-glucose => dTDP-4-oxo-6-deoxy-D-glucose. dTDP-glucose <=> dTDP-4-oxo-6-deoxy-D-glucose + H2O (R06513, EC 4.2.1.46). Catalysed by dTDP-glucose 4,6-dehydratase: rmlB (LFA_3672).
